Clusters of the STRING functional association network
Organism: Glycine max
Each line gives the genes, then the name.

A0A0R0EAW5, A0A0R0EYJ1, A0A0R0FHN4, A0A0R0G5W5, LOC100815077, A0A0R0GVC1, A0A0R0H8L3, A0A0R0I449, A0A0R0IF93, A0A0R0IT71, A0A0R0IZR8, A0A0R0J517, A0A0R0J9D5, LOC100804211, A0A368UM03, C6T1T9_SOYBN, C6TDW7_SOYBN, C6TF30_SOYBN, C6TGQ2_SOYBN, I1JLR9_SOYBN, I1JP30_SOYBN, I1JP80_SOYBN, I1JQ29_SOYBN, I1JX38_SOYBN, I1KCJ8_SOYBN, I1KI77_SOYBN, I1KP63_SOYBN, I1LSU8_SOYBN, I1M2G3_SOYBN, I1M4J7_SOYBN, I1M6E5_SOYBN, I1MCT6_SOYBN, I1MQ07_SOYBN, I1MTI0_SOYBN, I1MTQ0_SOYBN, I1N059_SOYBN, I1N085_SOYBN, I1N5E0_SOYBN, GMSWEET47, I1N608_SOYBN, K7KBN6_SOYBN, K7KKT3_SOYBN, K7KMN1_SOYBN, K7KMP9_SOYBN, K7KVV6_SOYBN, K7L5M6_SOYBN, K7LAD3_SOYBN, K7LL43_SOYBN, K7LZT9_SOYBN, K7M001_SOYBN, K7M1S9_SOYBN, K7M9Y0_SOYBN, K7MG35_SOYBN, K7MKS1_SOYBN, K7N3N7_SOYBN -> Mixed, incl. Anther wall tapetum development, and Sporopollenin biosynthetic process
A0A0R0EAW5, A0A0R0FHN4, A0A0R0G5W5, LOC100815077, A0A0R0GVC1, A0A0R0H8L3, A0A0R0IF93, A0A0R0IZR8, A0A0R0J517, A0A0R0J9D5, LOC100804211, A0A368UM03, C6TDW7_SOYBN, C6TGQ2_SOYBN, I1JLR9_SOYBN, I1JP80_SOYBN, I1JQ29_SOYBN, I1JX38_SOYBN, I1KCJ8_SOYBN, I1KI77_SOYBN, I1LSU8_SOYBN, I1M2G3_SOYBN, I1M6E5_SOYBN, I1MCT6_SOYBN, I1MQ07_SOYBN, I1MTI0_SOYBN, I1MTQ0_SOYBN, I1N059_SOYBN, I1N085_SOYBN, I1N5E0_SOYBN, GMSWEET47, I1N608_SOYBN, K7KBN6_SOYBN, K7KKT3_SOYBN, K7KMN1_SOYBN, K7KMP9_SOYBN, K7KVV6_SOYBN, K7LAD3_SOYBN, K7LL43_SOYBN, K7M001_SOYBN, K7M1S9_SOYBN, K7M9Y0_SOYBN, K7MKS1_SOYBN, K7N3N7_SOYBN -> Mixed, incl. Sporopollenin biosynthetic process, and Anther wall tapetum development
A0A0R0EAW5, A0A0R0FHN4, A0A0R0G5W5, A0A0R0GVC1, A0A0R0H8L3, A0A0R0IF93, A0A0R0IZR8, A0A0R0J517, A0A0R0J9D5, LOC100804211, A0A368UM03, C6TDW7_SOYBN, I1JLR9_SOYBN, I1JP80_SOYBN, I1LSU8_SOYBN, I1M2G3_SOYBN, I1M6E5_SOYBN, I1MCT6_SOYBN, I1MQ07_SOYBN, I1N059_SOYBN, I1N085_SOYBN, I1N5E0_SOYBN, GMSWEET47, K7KBN6_SOYBN, K7LAD3_SOYBN, K7LL43_SOYBN, K7M1S9_SOYBN, K7M9Y0_SOYBN, K7N3N7_SOYBN -> Mixed, incl. Sporopollenin biosynthetic process, and Anther wall tapetum development
A0A0R0FHN4, A0A0R0G5W5, A0A0R0GVC1, A0A0R0H8L3, A0A0R0IF93, A0A0R0IZR8, A0A0R0J517, A0A0R0J9D5, LOC100804211, I1JP80_SOYBN, I1LSU8_SOYBN, I1M2G3_SOYBN, I1M6E5_SOYBN, I1MCT6_SOYBN, I1MQ07_SOYBN, I1N059_SOYBN, I1N085_SOYBN, K7KBN6_SOYBN, K7LAD3_SOYBN, K7LL43_SOYBN, K7M1S9_SOYBN, K7M9Y0_SOYBN, K7N3N7_SOYBN -> Sporopollenin biosynthetic process, and Anther wall tapetum development
A0A0R0G5W5, A0A0R0GVC1, A0A0R0H8L3, A0A0R0IF93, A0A0R0IZR8, A0A0R0J517, I1JP80_SOYBN, I1M2G3_SOYBN, I1M6E5_SOYBN, I1N059_SOYBN, I1N085_SOYBN, K7KBN6_SOYBN, K7LL43_SOYBN, K7M1S9_SOYBN, K7M9Y0_SOYBN, K7N3N7_SOYBN -> Anther wall tapetum development, and Sporopollenin biosynthetic process
A0A0R0GVC1, A0A0R0H8L3, A0A0R0IF93, A0A0R0IZR8, A0A0R0J517, I1JP80_SOYBN, I1M2G3_SOYBN, I1N059_SOYBN, K7LL43_SOYBN, K7M9Y0_SOYBN, K7N3N7_SOYBN -> Mixed, incl. Anther wall tapetum development, and SPEAR family
A0A0R0GVC1, A0A0R0IF93, I1M2G3_SOYBN, I1N059_SOYBN, K7LL43_SOYBN -> Anther wall tapetum development, and SPEAR family
A0A0R0FHN4, A0A0R0J9D5, LOC100804211, I1LSU8_SOYBN, I1MCT6_SOYBN, I1MQ07_SOYBN -> Acetyltransferase (GNAT) domain, and Sporopollenin biosynthetic process
A0A0R0EAW5, A0A368UM03, C6TDW7_SOYBN, I1JLR9_SOYBN, I1N5E0_SOYBN, GMSWEET47 -> Mixed, incl. FG-GAP repeat, and Single-stranded DNA exodeoxyribonuclease activity
LOC100815077, C6TGQ2_SOYBN, I1JQ29_SOYBN, I1JX38_SOYBN, I1KCJ8_SOYBN, I1KI77_SOYBN, I1MTI0_SOYBN, I1MTQ0_SOYBN, I1N608_SOYBN, K7KKT3_SOYBN, K7KMN1_SOYBN, K7KMP9_SOYBN, K7KVV6_SOYBN, K7M001_SOYBN, K7MKS1_SOYBN -> Mixed, incl. F-box protein At3g18720-like, and E3 ubiquitin-protein ligase SIS3
I1JX38_SOYBN, I1KCJ8_SOYBN, I1MTI0_SOYBN, K7KKT3_SOYBN, K7KMN1_SOYBN, K7KMP9_SOYBN, K7KVV6_SOYBN, K7MKS1_SOYBN -> Mixed, incl. E3 ubiquitin-protein ligase SIS3, and Negative regulation of defense response to bacterium
LOC100815077, C6TGQ2_SOYBN, I1JQ29_SOYBN, I1N608_SOYBN, K7M001_SOYBN -> F-box protein At3g18720-like
A0A0R0EYJ1, A0A0R0IT71, C6T1T9_SOYBN, C6TF30_SOYBN, I1JP30_SOYBN, I1KP63_SOYBN, I1M4J7_SOYBN, K7L5M6_SOYBN, K7LZT9_SOYBN, K7MG35_SOYBN -> Mixed, incl. Transcription factor bHLH91-like, and Heavy metal-associated isoprenylated plant protein 4/7/8/17/18/19
A0A0R0IT71, C6T1T9_SOYBN, C6TF30_SOYBN, I1JP30_SOYBN, K7MG35_SOYBN -> Transcription factor bHLH91-like, and Ethylene-responsive transcription factor
A0A0R0GFB1, I1KVZ2_SOYBN, I1LNE2_SOYBN, I1MYL3_SOYBN, K7M4P5_SOYBN -> Membrane insertase YidC/ALB, C-terminal, and DEAD-box helicase, OB fold
A0A0R0H2T8, LOC100797993, A0A0R0JL65, LOC100813837, C6TI78_SOYBN, C6TK47_SOYBN, I1J4R3_SOYBN, I1KET7_SOYBN, I1LV98_SOYBN, I1LWZ4_SOYBN, I1M570_SOYBN, K7KCD1_SOYBN, K7LF40_SOYBN, K7LV38_SOYBN, K7N1J5_SOYBN -> Sporopollenin biosynthetic process, and Plant-type cell wall modification
A0A0R0JL65, C6TI78_SOYBN, I1J4R3_SOYBN, I1KET7_SOYBN, I1LWZ4_SOYBN, I1M570_SOYBN, K7KCD1_SOYBN, K7LF40_SOYBN, K7LV38_SOYBN, K7N1J5_SOYBN -> Sporopollenin biosynthetic process, and Homeobox-leucine zipper protein GLABRA2/ANL2/PDF2/ATML1-like
I1J4R3_SOYBN, I1LWZ4_SOYBN, I1M570_SOYBN, K7LF40_SOYBN, K7N1J5_SOYBN -> Homeobox-leucine zipper protein GLABRA2/ANL2/PDF2/ATML1-like, and Strictosidine synthase
LOC100797780, LOC102664068, BZIP81, A0A0R0L3S5, C5WLV2_SOYBN, I1J4G0_SOYBN, I1JHL6_SOYBN, LBD12, I1K2S0_SOYBN, I1K6E6_SOYBN, I1K796_SOYBN, I1KHW3_SOYBN, I1KLQ2_SOYBN, I1KPE8_SOYBN, I1KPV2_SOYBN, I1KR61_SOYBN, I1KUF3_SOYBN, I1L3Z6_SOYBN, I1L4J9_SOYBN, I1L6U2_SOYBN, I1LD76_SOYBN, I1LGD5_SOYBN, I1LS80_SOYBN, I1LUJ2_SOYBN, I1LVD9_SOYBN, I1M064_SOYBN, I1M3P6_SOYBN, I1MDU6_SOYBN, I1ML86_SOYBN, I1N3F1_SOYBN, I1N831_SOYBN, I1N832_SOYBN, K7KL10_SOYBN, BZIP9, K7KUR8_SOYBN, K7KV26_SOYBN, K7KVN2_SOYBN, K7KY03_SOYBN, K7LDU5_SOYBN, K7LL23_SOYBN, K7LL41_SOYBN, K7LXQ7_SOYBN, K7M878_SOYBN, K7MEV9_SOYBN, K7MFC9_SOYBN, K7MIH7_SOYBN, K7ML94_SOYBN, WRKY38, K7MXG4_SOYBN, K7N3Q7_SOYBN, K7N3Q9_SOYBN -> Mixed, incl. TRAMP complex, and Regulation of secondary cell wall biogenesis
LOC102664068, A0A0R0L3S5, C5WLV2_SOYBN, I1J4G0_SOYBN, LBD12, I1K2S0_SOYBN, I1K6E6_SOYBN, I1K796_SOYBN, I1KLQ2_SOYBN, I1KPE8_SOYBN, I1KPV2_SOYBN, I1KR61_SOYBN, I1KUF3_SOYBN, I1L3Z6_SOYBN, I1L4J9_SOYBN, I1L6U2_SOYBN, I1LD76_SOYBN, I1LGD5_SOYBN, I1LS80_SOYBN, I1LUJ2_SOYBN, I1LVD9_SOYBN, I1M064_SOYBN, I1M3P6_SOYBN, I1MDU6_SOYBN, I1N3F1_SOYBN, K7KY03_SOYBN, K7LXQ7_SOYBN, K7ML94_SOYBN, WRKY38 -> Mixed, incl. Regulation of secondary cell wall biogenesis, and Protein of unknown function (DUF502)
LOC102664068, I1K2S0_SOYBN, I1K6E6_SOYBN, I1K796_SOYBN, I1KLQ2_SOYBN, I1KPE8_SOYBN, I1KR61_SOYBN, I1KUF3_SOYBN, I1L3Z6_SOYBN, I1LD76_SOYBN, I1LGD5_SOYBN, I1LS80_SOYBN, I1LUJ2_SOYBN, I1LVD9_SOYBN, I1M064_SOYBN, I1M3P6_SOYBN, I1MDU6_SOYBN, K7KY03_SOYBN, K7LXQ7_SOYBN, K7ML94_SOYBN, WRKY38 -> Regulation of secondary cell wall biogenesis, and Xylem development
I1K2S0_SOYBN, I1K6E6_SOYBN, I1KLQ2_SOYBN, I1KPE8_SOYBN, I1KR61_SOYBN, I1KUF3_SOYBN, I1L3Z6_SOYBN, I1LGD5_SOYBN, I1LS80_SOYBN, I1LUJ2_SOYBN, I1M064_SOYBN, I1M3P6_SOYBN, I1MDU6_SOYBN, K7KY03_SOYBN, K7ML94_SOYBN -> Regulation of secondary cell wall biogenesis, and Xylem development
I1L3Z6_SOYBN, I1M064_SOYBN, I1M3P6_SOYBN, I1MDU6_SOYBN, K7ML94_SOYBN -> Myb-like DNA-binding domain, and NAC domain-containing protein SOG1-like
I1K2S0_SOYBN, I1KLQ2_SOYBN, I1KPE8_SOYBN, I1KR61_SOYBN, I1LGD5_SOYBN, I1LS80_SOYBN, I1LUJ2_SOYBN -> NAC domain-containing protein SOG1-like, and Positive regulation of secondary metabolite biosynthetic process
LOC102664068, I1K796_SOYBN, I1LD76_SOYBN, I1LVD9_SOYBN, K7LXQ7_SOYBN -> Regulation of secondary cell wall biogenesis, and Programmed cell death involved in cell development
A0A0R0L3S5, C5WLV2_SOYBN, I1J4G0_SOYBN, LBD12, I1KPV2_SOYBN, I1L4J9_SOYBN, I1L6U2_SOYBN, I1N3F1_SOYBN -> Mixed, incl. Protein of unknown function (DUF502), and NAC domain-containing protein SOG1-like
LOC100797780, BZIP81, I1JHL6_SOYBN, I1KHW3_SOYBN, I1ML86_SOYBN, I1N831_SOYBN, I1N832_SOYBN, K7KL10_SOYBN, BZIP9, K7KUR8_SOYBN, K7KV26_SOYBN, K7KVN2_SOYBN, K7LDU5_SOYBN, K7LL23_SOYBN, K7LL41_SOYBN, K7M878_SOYBN, K7MEV9_SOYBN, K7MFC9_SOYBN, K7MIH7_SOYBN, K7MXG4_SOYBN, K7N3Q7_SOYBN, K7N3Q9_SOYBN -> TRAMP complex, and Methyl-CpG-binding domain-containing protein 13-like
A0A0R0EZE0, A0A0R0F8R7, A0A0R0FPU4, A0A0R0HZN5, A0A0R0KGD3, I1KKJ5_SOYBN, I1KME7_SOYBN, I1L0R9_SOYBN, K7L9W9_SOYBN, K7L9X0_SOYBN, K7LUR0_SOYBN, K7MTN3_SOYBN -> Intron Large complex component GCFC2-like, and U2-type post-mRNA release spliceosomal complex
A0A0R0FA90, LOC100788707, A0A0R0G3M0, A0A0R0G4W8, A0A0R0G7X3, LOC100820050, LOC100800686, LOC100783944, A0A0R0IWZ0, A0A0R0J0H5, A0A0R0JNL9, A0A0R0JNR2, A0A0R0JPP9, LOC100775587, LOC100807143, LOC102663842, LOC100799313, I1J9S3_SOYBN, I1J9V7_SOYBN, I1JBD3_SOYBN, I1JX77_SOYBN, I1JZX8_SOYBN, I1K0U6_SOYBN, I1K429_SOYBN, I1K9W5_SOYBN, I1KFK0_SOYBN, I1KLC6_SOYBN, I1KQQ7_SOYBN, I1KSH0_SOYBN, I1KSH8_SOYBN, I1L737_SOYBN, I1LEH2_SOYBN, I1LGQ4_SOYBN, I1LGT9_SOYBN, GMBZIP48, I1LZW6_SOYBN, I1M1P9_SOYBN, I1MEV7_SOYBN, I1MTJ9_SOYBN, I1MTZ7_SOYBN, I1MV59_SOYBN, I1N372_SOYBN, I1NCI6_SOYBN, K7K3N0_SOYBN, K7KDB3_SOYBN, K7KKV1_SOYBN, K7KP82_SOYBN, K7KSV4_SOYBN, K7KVT9_SOYBN, K7L1H8_SOYBN, K7LFJ8_SOYBN, K7LML2_SOYBN, K7LPL5_SOYBN, K7LY95_SOYBN, K7MEW9_SOYBN, K7MLE0_SOYBN, K7MLN8_SOYBN -> Mostly uncharacterized, incl. Zinc finger protein ZAT1/4/9, and miRNA-mediated gene silencing
LOC100820050, LOC100800686, A0A0R0IWZ0, A0A0R0J0H5, A0A0R0JPP9, LOC102663842, I1J9S3_SOYBN, I1JBD3_SOYBN, I1JX77_SOYBN, I1JZX8_SOYBN, I1K0U6_SOYBN, I1K429_SOYBN, I1K9W5_SOYBN, I1KLC6_SOYBN, I1KQQ7_SOYBN, I1KSH0_SOYBN, I1KSH8_SOYBN, I1L737_SOYBN, I1LGT9_SOYBN, I1M1P9_SOYBN, I1MEV7_SOYBN, I1MTJ9_SOYBN, I1MV59_SOYBN, I1NCI6_SOYBN, K7KDB3_SOYBN, K7KKV1_SOYBN, K7KP82_SOYBN, K7KSV4_SOYBN, K7KVT9_SOYBN, K7LML2_SOYBN, K7LPL5_SOYBN, K7LY95_SOYBN, K7MEW9_SOYBN, K7MLN8_SOYBN -> Mixed, incl. miRNA-mediated gene silencing, and Galactolipase activity
LOC100820050, A0A0R0IWZ0, A0A0R0J0H5, LOC102663842, I1J9S3_SOYBN, I1JX77_SOYBN, I1JZX8_SOYBN, I1K0U6_SOYBN, I1K429_SOYBN, I1KLC6_SOYBN, I1KQQ7_SOYBN, I1KSH0_SOYBN, I1KSH8_SOYBN, I1L737_SOYBN, I1LGT9_SOYBN, I1M1P9_SOYBN, I1MEV7_SOYBN, I1MTJ9_SOYBN, I1MV59_SOYBN, K7KDB3_SOYBN, K7KKV1_SOYBN, K7KP82_SOYBN, K7KVT9_SOYBN, K7LY95_SOYBN, K7MLN8_SOYBN -> Mixed, incl. miRNA-mediated gene silencing, and Galactolipase activity
LOC100820050, A0A0R0IWZ0, LOC102663842, I1JZX8_SOYBN, I1K429_SOYBN, I1KSH0_SOYBN, I1KSH8_SOYBN, I1L737_SOYBN, I1M1P9_SOYBN, I1MEV7_SOYBN, I1MTJ9_SOYBN, K7KDB3_SOYBN, K7KKV1_SOYBN, K7KVT9_SOYBN, K7LY95_SOYBN -> Mixed, incl. miRNA-mediated gene silencing, and BTB/POZ domain
LOC100820050, LOC102663842, I1K429_SOYBN, I1KSH0_SOYBN, I1MEV7_SOYBN, I1MTJ9_SOYBN, K7KKV1_SOYBN -> Mixed, incl. BTB/POZ domain, and miRNA-mediated gene silencing
I1J9S3_SOYBN, I1JX77_SOYBN, I1LGT9_SOYBN, I1MV59_SOYBN, K7MLN8_SOYBN -> Galactolipase activity, and Positive regulation of cell population proliferation
A0A0R0JPP9, I1JBD3_SOYBN, K7LML2_SOYBN, K7LPL5_SOYBN, K7MEW9_SOYBN -> Domain of unknown function DUF1221, and Galactolipid galactosyltransferase activity
A0A0R0FA90, A0A0R0G3M0, A0A0R0G4W8, A0A0R0JNR2, LOC100775587, LOC100807143, LOC100799313, I1J9V7_SOYBN, I1LEH2_SOYBN, I1LGQ4_SOYBN, GMBZIP48, I1LZW6_SOYBN, I1MTZ7_SOYBN, I1N372_SOYBN, K7K3N0_SOYBN, K7L1H8_SOYBN, K7LFJ8_SOYBN, K7MLE0_SOYBN -> Mixed, incl. Zinc finger protein ZAT1/4/9, and LOTUS-like domain
LOC100807143, LOC100799313, I1LEH2_SOYBN, I1LGQ4_SOYBN, GMBZIP48, I1LZW6_SOYBN, I1MTZ7_SOYBN, I1N372_SOYBN, K7K3N0_SOYBN, K7L1H8_SOYBN, K7LFJ8_SOYBN, K7MLE0_SOYBN -> Mixed, incl. Zinc finger protein ZAT1/4/9, and LOTUS-like domain
I1LEH2_SOYBN, I1LGQ4_SOYBN, I1LZW6_SOYBN, I1MTZ7_SOYBN, I1N372_SOYBN, K7K3N0_SOYBN -> Mixed, incl. Zinc finger protein ZAT1/4/9
A0A0R0FA90, A0A0R0G4W8, A0A0R0JNR2, LOC100775587, I1J9V7_SOYBN -> Mixed, incl. Zinc finger protein ZAT1/4/9, and Virus X resistance protein-like, coiled-coil domain
A0A0R0E8A2, A0A0R0FIL5, LOC102669654, A0A0R0G275, A0A0R0GDU3, A0A0R0GE62, A0A0R0GIF3, A0A0R0HB08, A0A0R0I981, A0A0R0IIA3, A0A0R0J8B9, A0A0R0K8K4, A0A368UI65, C6TKZ1_SOYBN, I1JP37_SOYBN, I1JVD5_SOYBN, I1JYV5_SOYBN, I1KL79_SOYBN, I1KNI8_SOYBN, I1L1P0_SOYBN, I1L1Z9_SOYBN, I1LM99_SOYBN, I1LX81_SOYBN, I1M2J2_SOYBN, I1MHE9_SOYBN, I1N0Q0_SOYBN, I1N0Q7_SOYBN, I1NE84_SOYBN, K7KEG5_SOYBN, K7KNE5_SOYBN, K7KQ95_SOYBN, K7KUQ7_SOYBN, K7KY78_SOYBN, K7LB18_SOYBN, K7LCI0_SOYBN, K7LWP5_SOYBN, K7LX58_SOYBN, K7M733_SOYBN, K7M7A3_SOYBN, K7MPU8_SOYBN -> Mixed, incl. Positive chemotaxis, and GEX1/Brambleberry
